1-deoxy-D-xylulose 5-phosphate biosynthesis in Paenirhizobium naphthalenivorans

Class: Metabolic intermediate biosynthesis. Proteins placed by automatic annotation (unreviewed entries).

Sub-pathway: 1-deoxy-D-xylulose 5-phosphate from D-glyceraldehyde 3-phosphate and pyruvate
Step 1 of 1: 1-deoxy-D-xylulose-5-phosphate synthase (EC 2.2.1.7). Genes: dxs (RNA01_10410, A0A512HF73)
  D-glyceraldehyde 3-phosphate + pyruvate + H(+) = 1-deoxy-D-xylulose 5-phosphate + CO2 [RHEA:12605]
